EMBL GEMs Archangium gephyra DSM 2261: Glycolysis
Organism: Archangium gephyra DSM 2261
3 reactions and 3 genes.
The model file names no subsystems; reactions are grouped by the subsystem or pathway that their identifiers have in BiGG, VMH, KEGG or MetaCyc, so a group may be only a fragment of its pathway.

reaction | equation | compartment | EC | gene rule | PMID
2DHGLCK: Dehydrogluconokinase | ATP + 2 H+ + 2-Dehydro-D-gluconate → ADP + 6-Phospho-2-dehydro-D-gluconate | cytosol | 2.7.1.13 | - | -
PGLCNDH: Phosphogluconate 2 dehydrogenase | NADPH + 6-Phospho-2-dehydro-D-gluconate ⇌ 6-Phospho-D-gluconate + 2 H+ + NADP+ | cytosol | 1.1.1.43 | WP_047856357.1 | -
GADktpp | FAD [cytosol] + D-Gluconate [periplasm] ⇌ FADH2 [cytosol] + 2-Dehydro-D-gluconate [periplasm] | several | 1.1.99.3 | WP_047854712.1 and WP_047856258.1 | -

Genes: WP_047854712.1, WP_047856258.1, WP_047856357.1